Organism: Davidia involucrata
Source: MapMan bin assignment (PLAZA 5.0)

Genes assigned to this bin (1):
- Dinv12525

MapMan bin: Protein translocation > chloroplast > inner envelope TIC translocation system > TIC-20 complex > component Tic100
Identifier: 23.1.3.1.3
Parent bin: Protein translocation > chloroplast > inner envelope TIC translocation system > TIC-20 complex
